Protoheme biosynthesis in Maritalea mobilis

Class: Porphyrin-containing compound metabolism. Proteins placed by automatic annotation (unreviewed entries).

Sub-pathway: protoheme from protoporphyrin-IX
Step 1 of 1: protoporphyrin ferrochelatase (EC 4.98.1.1); coproporphyrin ferrochelatase (EC 4.99.1.9). Genes: hemH (ATL17_1483, A0A4V3DBP8)
  heme b + 2 H(+) = protoporphyrin IX + Fe(2+) [RHEA:22584]
  Fe-coproporphyrin III + 2 H(+) = coproporphyrin III + Fe(2+) [RHEA:49572]
